# Cellular respiration > pyruvate oxidation > mitochondrial pyruvate dehydrogenase complex > component E1 heterodimer > subunit alpha

Organism: Trifolium pratense
Source: MapMan bin assignment (PLAZA 5.0)

Genes assigned to this bin (2):
- TPR.G19340
- TPR.G29745

Identifier: 2.2.1.1.1
Parent bin: Cellular respiration > pyruvate oxidation > mitochondrial pyruvate dehydrogenase complex > component E1 heterodimer
